A KEGG organism pathway
Organism: Thermospira aquatica (Prokaryotes > Bacteria > Spirochaetota > Thermospira)
Derived from the reference map by orthology, which does not show that the pathway is active here.
Only part of this genome's gene assignments is listed here.

Reaction sequence 1:
Step 1: alpha-D-Glucose => alpha-D-Glucose 6-phosphate. ATP + alpha-D-Glucose <=> ADP + alpha-D-Glucose 6-phosphate (R01786, EC 2.7.1.2). Catalysed by glucokinase: KDW03_08485.
Step 2: alpha-D-Glucose 6-phosphate <=> D-Fructose 6-phosphate (R13199, EC 5.3.1.9). Catalysed by glucose-6-phosphate isomerase: pgi (KDW03_02235).
Step 3: D-Fructose 6-phosphate => D-Fructose 1,6-bisphosphate. ATP + D-Fructose 6-phosphate <=> ADP + D-Fructose 1,6-bisphosphate (R00756, EC 2.7.1.11). Catalysed by 6-phosphofructokinase 1: KDW03_03450; ATP-dependent phosphofructokinase / diphosphate-dependent phosphofructokinase: KDW03_08145.
Step 4: D-Fructose 1,6-bisphosphate <=> Glycerone phosphate + D-Glyceraldehyde 3-phosphate (R01068, EC 4.1.2.13). Catalysed by fructose-bisphosphate aldolase, class II: KDW03_11255.
Step 5: Glycerone phosphate <=> D-Glyceraldehyde 3-phosphate. D-Glyceraldehyde 3-phosphate <=> Glycerone phosphate (R01015, EC 5.3.1.1). Catalysed by triosephosphate isomerase (TIM): tpiA (KDW03_02330).
Step 6: D-Glyceraldehyde 3-phosphate <=> 3-Phospho-D-glyceroyl phosphate. D-Glyceraldehyde 3-phosphate + Orthophosphate + NAD+ <=> 3-Phospho-D-glyceroyl phosphate + NADH + H+ (R01061, EC 1.2.1.12). Catalysed by glyceraldehyde 3-phosphate dehydrogenase (phosphorylating): gap (KDW03_04120).
Step 7: 3-Phospho-D-glyceroyl phosphate <=> 3-Phospho-D-glycerate. ATP + 3-Phospho-D-glycerate <=> ADP + 3-Phospho-D-glyceroyl phosphate (R01512, EC 2.7.2.3). Catalysed by phosphoglycerate kinase: KDW03_02335.
Step 8: 3-Phospho-D-glycerate <=> 2-Phospho-D-glycerate. 2-Phospho-D-glycerate <=> 3-Phospho-D-glycerate (R01518, EC 5.4.2.12). Catalysed by 2,3-bisphosphoglycerate-independent phosphoglycerate mutase: gpmI (KDW03_09255); 2,3-bisphosphoglycerate-independent phosphoglycerate mutase: KDW03_01395.
Step 9: 2-Phospho-D-glycerate <=> Phosphoenolpyruvate. 2-Phospho-D-glycerate <=> Phosphoenolpyruvate + H2O (R00658, EC 4.2.1.11). Catalysed by enolase 1/2/3: eno (KDW03_09750).
Step 10: Phosphoenolpyruvate => Pyruvate. ATP + Pyruvate <=> ADP + Phosphoenolpyruvate (R00200, EC 2.7.1.40). Catalysed by pyruvate kinase: pyk (KDW03_11860).

Further reactions:
- Pyruvate <=> Acetyl-CoA. 2 Reduced ferredoxin + Acetyl-CoA + CO2 + 2 H+ <=> 2 Oxidized ferredoxin + Pyruvate + CoA (R01196, EC 1.2.7.1, 1.2.7.11). Catalysed by 2-oxoglutarate/2-oxoacid ferredoxin oxidoreductase subunit alpha: KDW03_06820; 2-oxoglutarate/2-oxoacid ferredoxin oxidoreductase subunit beta: KDW03_06815; pyruvate-ferredoxin/flavodoxin oxidoreductase: nifJ (KDW03_11150).
- beta-D-Glucose => beta-D-Glucose 6-phosphate. ATP + beta-D-Glucose <=> ADP + beta-D-Glucose 6-phosphate (R01600, EC 2.7.1.2). Catalysed by glucokinase: KDW03_08485.
- alpha-D-Glucose 6-phosphate <=> beta-D-Glucose 6-phosphate (R02739, EC 5.3.1.9). Catalysed by glucose-6-phosphate isomerase: pgi.
- alpha-D-Glucose 6-phosphate <=> beta-D-Fructose 6-phosphate (R02740, EC 5.3.1.9). Catalysed by glucose-6-phosphate isomerase: pgi.
- D-Fructose 6-phosphate <=> D-Fructose 1,6-bisphosphate. Diphosphate + D-Fructose 6-phosphate <=> Orthophosphate + D-Fructose 1,6-bisphosphate (R00764, EC 2.7.1.90). Catalysed by diphosphate-dependent phosphofructokinase: KDW03_11330; ATP-dependent phosphofructokinase / diphosphate-dependent phosphofructokinase: KDW03_08145.
- D-Glyceraldehyde 3-phosphate => 3-Phospho-D-glycerate. D-Glyceraldehyde 3-phosphate + NADP+ + H2O <=> 3-Phospho-D-glycerate + NADPH + H+ (R01058, EC 1.2.1.90). Catalysed by glyceraldehyde-3-phosphate dehydrogenase [NAD(P)+]: KDW03_05525.
- D-Glyceraldehyde 3-phosphate => 3-Phospho-D-glycerate. D-Glyceraldehyde 3-phosphate + NAD+ + H2O <=> 3-Phospho-D-glycerate + NADH + H+ (R10860, EC 1.2.1.90). Catalysed by glyceraldehyde-3-phosphate dehydrogenase [NAD(P)+]: KDW03_05525.
- Pyruvate <=> Phosphoenolpyruvate. ATP + Pyruvate + Orthophosphate <=> AMP + Phosphoenolpyruvate + Diphosphate (R00206, EC 2.7.9.1). Catalysed by pyruvate, orthophosphate dikinase: ppdK (KDW03_02505).
- D-Glucose 1-phosphate <=> alpha-D-Glucose 6-phosphate (R00959, EC 5.4.2.2). Catalysed by phosphoglucomutase: KDW03_00105.

This pathway is Glycolysis / Gluconeogenesis - Thermospira aquatica.
KEGG pathway taqu00010
Class: Metabolism > Carbohydrate metabolism

Modules complete in this genome:
- Glycolysis, core module involving three-carbon compounds (M00002)
- Glycolysis (Embden-Meyerhof pathway), glucose => pyruvate (M00001)
- Pyruvate oxidation, pyruvate => acetyl-CoA (M00307)
